Organism: Brachypodium distachyon
Source: MapMan bin assignment (PLAZA 5.0)

Genes assigned to this bin (1):
- LOC100831280 (deoxymugineic acid synthase 1-A)

MapMan bin: Nutrient uptake > metal homeostasis > iron > chelation-based strategy uptake > phytosiderophore biosynthesis > deoxymugineic acid synthase
Identifier: 25.4.2.2.1.3
Parent bin: Nutrient uptake > metal homeostasis > iron > chelation-based strategy uptake > phytosiderophore biosynthesis
